Organism: Daucus carota
Source: MapMan bin assignment (PLAZA 5.0)

Genes assigned to this bin (1):
- DCAR_004512

MapMan bin: RNA processing > pre-mRNA splicing > U2-type-intron-specific major spliceosome > U2 small nuclear ribonucleoprotein particle (snRNP) > snRNP-associated protein (SR140)
Identifier: 16.2.1.2.10
Parent bin: RNA processing > pre-mRNA splicing > U2-type-intron-specific major spliceosome > U2 small nuclear ribonucleoprotein particle (snRNP)
